Organism: Hemiprocne comata. Proteins placed by automatic annotation (unreviewed entries).

Member: glucosylceramidase (EC 3.2.1.45); galactosylceramidase (EC 3.2.1.46). Genes: Gba_0 (HEMCOM_R00139, A0A7K9DJN5)
  a beta-D-glucosyl-(1<->1')-N-acylsphing-4-enine + H2O = an N-acylsphing-4-enine + D-glucose [RHEA:13269]
  a beta-D-glucosyl-(1<->1')-N-acylsphing-4-enine + cholesterol = cholesteryl 3-beta-D-glucoside + an N-acylsphing-4-enine [RHEA:58264]
  a beta-D-galactosyl-(1<->1')-N-acylsphing-4-enine + H2O = D-galactose + an N-acylsphing-4-enine [RHEA:14297]
  cholesteryl 3-beta-D-glucoside + H2O = cholesterol + D-glucose [RHEA:11956]
  1-(beta-D-galactosyl)-N-dodecanoylsphing-4-enine + cholesterol = cholesteryl 3-beta-D-galactoside + N-dodecanoylsphing-4-enine [RHEA:70255]
  a beta-D-galactosyl-(1<->1')-N-acylsphing-4-enine + cholesterol = cholesteryl 3-beta-D-galactoside + an N-acylsphing-4-enine [RHEA:70235]
  beta-D-glucosyl-N-(9Z-octadecenoyl)-sphing-4E-enine + cholesterol = N-(9Z-octadecenoyl)-sphing-4-enine + cholesteryl 3-beta-D-glucoside [RHEA:58324]
  beta-D-glucosyl-N-octanoylsphing-4E-enine + cholesterol = N-octanoylsphing-4-enine + cholesteryl 3-beta-D-glucoside [RHEA:70303]
  beta-D-glucosyl-(1<->1')-N-(15Z-tetracosenoyl)-sphing-4-enine + cholesterol = N-(15Z-tetracosenoyl)-sphing-4-enine + cholesteryl 3-beta-D-glucoside [RHEA:70315]
  a beta-D-xylosyl-(1<->1')-N-acylsphing-4-enine + cholesterol = cholesteryl 3-beta-D-xyloside + an N-acylsphing-4-enine [RHEA:70239]
  beta-D-glucosyl-N-dodecanoylsphing-4-enine + cholesterol = N-dodecanoylsphing-4-enine + cholesteryl 3-beta-D-glucoside [RHEA:70307]
  beta-D-xylosyl-(1<->1')-N-(9Z-octadecenoyl)-sphing-4-enine + cholesterol = cholesteryl 3-beta-D-xyloside + N-(9Z-octadecenoyl)-sphing-4-enine [RHEA:70251]
  beta-D-glucosyl-(1<->1)-N-octadecanoylsphing-4-enine + cholesterol = cholesteryl 3-beta-D-glucoside + N-octadecanoylsphing-4-enine [RHEA:70311]
Member: adrenodoxin-NADP(+) reductase (EC 1.18.1.6). Genes: Fdxr (HEMCOM_R07605, A0A7K9CY82)
  2 reduced [adrenodoxin] + NADP(+) + H(+) = 2 oxidized [adrenodoxin] + NADPH [RHEA:42312]
Member: glucosylceramidase (EC 3.2.1.45); galactosylceramidase (EC 3.2.1.46). Genes: Gba_1 (HEMCOM_R00142, A0A7K9DHW7)
  a beta-D-glucosyl-(1<->1')-N-acylsphing-4-enine + cholesterol = cholesteryl 3-beta-D-glucoside + an N-acylsphing-4-enine [RHEA:58264]
  a beta-D-glucosyl-(1<->1')-N-acylsphing-4-enine + H2O = an N-acylsphing-4-enine + D-glucose [RHEA:13269]
  1-(beta-D-galactosyl)-N-dodecanoylsphing-4-enine + cholesterol = cholesteryl 3-beta-D-galactoside + N-dodecanoylsphing-4-enine [RHEA:70255]
  beta-D-glucosyl-N-(9Z-octadecenoyl)-sphing-4E-enine + cholesterol = N-(9Z-octadecenoyl)-sphing-4-enine + cholesteryl 3-beta-D-glucoside [RHEA:58324]
  a beta-D-galactosyl-(1<->1')-N-acylsphing-4-enine + H2O = D-galactose + an N-acylsphing-4-enine [RHEA:14297]
  cholesteryl 3-beta-D-glucoside + H2O = cholesterol + D-glucose [RHEA:11956]
  a beta-D-galactosyl-(1<->1')-N-acylsphing-4-enine + cholesterol = cholesteryl 3-beta-D-galactoside + an N-acylsphing-4-enine [RHEA:70235]
  beta-D-glucosyl-N-octanoylsphing-4E-enine + cholesterol = N-octanoylsphing-4-enine + cholesteryl 3-beta-D-glucoside [RHEA:70303]
  beta-D-glucosyl-(1<->1')-N-(15Z-tetracosenoyl)-sphing-4-enine + cholesterol = N-(15Z-tetracosenoyl)-sphing-4-enine + cholesteryl 3-beta-D-glucoside [RHEA:70315]
  beta-D-glucosyl-N-dodecanoylsphing-4-enine + cholesterol = N-dodecanoylsphing-4-enine + cholesteryl 3-beta-D-glucoside [RHEA:70307]
  a beta-D-xylosyl-(1<->1')-N-acylsphing-4-enine + cholesterol = cholesteryl 3-beta-D-xyloside + an N-acylsphing-4-enine [RHEA:70239]
  beta-D-glucosyl-(1<->1)-N-octadecanoylsphing-4-enine + cholesterol = cholesteryl 3-beta-D-glucoside + N-octadecanoylsphing-4-enine [RHEA:70311]
  beta-D-xylosyl-(1<->1')-N-(9Z-octadecenoyl)-sphing-4-enine + cholesterol = cholesteryl 3-beta-D-xyloside + N-(9Z-octadecenoyl)-sphing-4-enine [RHEA:70251]
Member: glucosylceramidase (EC 3.2.1.45); galactosylceramidase (EC 3.2.1.46). Genes: Gba_2 (HEMCOM_R00144, A0A7K9DL90)
  beta-D-glucosyl-N-(9Z-octadecenoyl)-sphing-4E-enine + cholesterol = N-(9Z-octadecenoyl)-sphing-4-enine + cholesteryl 3-beta-D-glucoside [RHEA:58324]
  a beta-D-galactosyl-(1<->1')-N-acylsphing-4-enine + cholesterol = cholesteryl 3-beta-D-galactoside + an N-acylsphing-4-enine [RHEA:70235]
  a beta-D-glucosyl-(1<->1')-N-acylsphing-4-enine + cholesterol = cholesteryl 3-beta-D-glucoside + an N-acylsphing-4-enine [RHEA:58264]
  1-(beta-D-galactosyl)-N-dodecanoylsphing-4-enine + cholesterol = cholesteryl 3-beta-D-galactoside + N-dodecanoylsphing-4-enine [RHEA:70255]
  a beta-D-glucosyl-(1<->1')-N-acylsphing-4-enine + H2O = an N-acylsphing-4-enine + D-glucose [RHEA:13269]
  a beta-D-galactosyl-(1<->1')-N-acylsphing-4-enine + H2O = D-galactose + an N-acylsphing-4-enine [RHEA:14297]
  cholesteryl 3-beta-D-glucoside + H2O = cholesterol + D-glucose [RHEA:11956]
  beta-D-glucosyl-(1<->1)-N-octadecanoylsphing-4-enine + cholesterol = cholesteryl 3-beta-D-glucoside + N-octadecanoylsphing-4-enine [RHEA:70311]
  beta-D-xylosyl-(1<->1')-N-(9Z-octadecenoyl)-sphing-4-enine + cholesterol = cholesteryl 3-beta-D-xyloside + N-(9Z-octadecenoyl)-sphing-4-enine [RHEA:70251]
  a beta-D-xylosyl-(1<->1')-N-acylsphing-4-enine + cholesterol = cholesteryl 3-beta-D-xyloside + an N-acylsphing-4-enine [RHEA:70239]
  beta-D-glucosyl-N-octanoylsphing-4E-enine + cholesterol = N-octanoylsphing-4-enine + cholesteryl 3-beta-D-glucoside [RHEA:70303]
  beta-D-glucosyl-(1<->1')-N-(15Z-tetracosenoyl)-sphing-4-enine + cholesterol = N-(15Z-tetracosenoyl)-sphing-4-enine + cholesteryl 3-beta-D-glucoside [RHEA:70315]
  beta-D-glucosyl-N-dodecanoylsphing-4-enine + cholesterol = N-dodecanoylsphing-4-enine + cholesteryl 3-beta-D-glucoside [RHEA:70307]
Other members. Genes: Star_0 (HEMCOM_R07709, A0A7K9CVK3), Star_1 (HEMCOM_R13135, A0A7K9DLQ3)

Pathway: cholesterol metabolism (steroid metabolism) in Hemiprocne comata.
